# Amino acid metabolism > biosynthesis > aspartate family > aspartate-derived amino acids

Organism: Miscanthus sinensis
Source: MapMan bin assignment (PLAZA 5.0)

Amino acid metabolism > biosynthesis > aspartate family > aspartate-derived amino acids > aspartate kinase (4):
Misin03G097300 Misin06G371600 Misin16G022400 Misin01G005700

Amino acid metabolism > biosynthesis > aspartate family > aspartate-derived amino acids > aspartate-semialdehyde dehydrogenase (2):
Misin01G065700, Misin02G060100

Amino acid metabolism > biosynthesis > aspartate family > aspartate-derived amino acids > lysine (16):
Misin01G388300, Misin01G416300, Misin01G416600, Misin02G415800, Misin07G060300, Misin07G269000, Misin08G063500, Misin11G190600, Misin12G197600, Misin13G149800, Misin14G011600, Misin14G120900, Misin15G047100, Misin15G142700, Misin18G215100, Misin19G214500

Amino acid metabolism > biosynthesis > aspartate family > aspartate-derived amino acids > bifunctional homoserine dehydrogenase and aspartate kinase (4):
- Misin03G131700
- Misin04G145900
- MisinT442700
- MisinT463300

Amino acid metabolism > biosynthesis > aspartate family > aspartate-derived amino acids > homoserine kinase (2):
MisinT016300, MisinT018000

Amino acid metabolism > biosynthesis > aspartate family > aspartate-derived amino acids > methionine (35):
- Misin01G145800
- Misin01G221800
- Misin01G221900
- Misin01G232100
- Misin01G337700
- Misin01G432800
- Misin01G473100
- Misin02G116400
- Misin02G210600
- Misin02G248800
- Misin02G329700
- Misin02G434900
- Misin02G467300
- Misin05G287800
- Misin06G097500
- Misin07G263600
- Misin09G120900
- Misin10G081700
- Misin10G093300
- Misin10G093400
- Misin11G248400
- Misin11G255300
- Misin11G255400
- Misin12G268500
- Misin13G166500
- Misin14G157500
- Misin14G168800
- Misin15G179100
- Misin17G003600
- Misin17G006900
- Misin18G078100
- Misin19G062000
- MisinT089300
- MisinT458700
- MisinT514600

Amino acid metabolism > biosynthesis > aspartate family > aspartate-derived amino acids > threonine (4):
- Misin06G229400
- Misin16G221900
- Misin17G225100
- MisinT488500

Amino acid metabolism > biosynthesis > aspartate family > aspartate-derived amino acids > isoleucine (22):
- Misin16G242200
- Misin01G426300
- Misin13G147100
- Misin11G167500
- Misin07G273200
- Misin02G278100
- Misin01G426200
- Misin07G360700
- Misin08G146800
- Misin01G176200
- Misin12G174200
- Misin08G195100
- Misin04G300700
- Misin07G399400
- Misin02G180300
- Misin01G288500
- Misin06G204700
- MisinT442100
- Misin03G278600
- Misin10G062900
- Misin17G249700
- Misin05G231900

Identifier: 4.1.2.2
Parent bin: Amino acid metabolism > biosynthesis > aspartate family
Child terms with annotated genes: Amino acid metabolism > biosynthesis > aspartate family > aspartate-derived amino acids > aspartate kinase (4); Amino acid metabolism > biosynthesis > aspartate family > aspartate-derived amino acids > aspartate-semialdehyde dehydrogenase (2); Amino acid metabolism > biosynthesis > aspartate family > aspartate-derived amino acids > lysine (16); Amino acid metabolism > biosynthesis > aspartate family > aspartate-derived amino acids > bifunctional homoserine dehydrogenase and aspartate kinase (4); Amino acid metabolism > biosynthesis > aspartate family > aspartate-derived amino acids > homoserine kinase (2); Amino acid metabolism > biosynthesis > aspartate family > aspartate-derived amino acids > methionine (35); Amino acid metabolism > biosynthesis > aspartate family > aspartate-derived amino acids > threonine (4); Amino acid metabolism > biosynthesis > aspartate family > aspartate-derived amino acids > isoleucine (22)
